Organism: Macaca mulatta

Ligands in cell-cell communication lists:
1. BMP10: listed by ConnectomeDB2025; inferred from the human pair; PMID 16049014
2. BMP15: listed by ConnectomeDB2025; inferred from the human pair; PMID 12419820
3. BMP2: listed by ConnectomeDB2025; inferred from the human pair; PMID 10692589, 10712517, 10881198, 15064755, 19735544, 19956691, 21702718, 9748228
4. BMP4: listed by ConnectomeDB2025; inferred from the human pair; PMID 11241215, 28126904, 8006002
5. BMP6: listed by ConnectomeDB2025; inferred from the human pair; PMID 10504300, 11401330
6. BMP7: listed by ConnectomeDB2025; inferred from the human pair; PMID 8006002, 8605097
7. GDF10: listed by ConnectomeDB2025; inferred from the human pair; PMID 22155034
8. GDF5: listed by ConnectomeDB2025; inferred from the human pair; PMID 19956691, 9525338
9. GDF6: listed by ConnectomeDB2025; inferred from the human pair; PMID 16049014, 21702718
10. GDF7: listed by ConnectomeDB2025; inferred from the human pair; PMID 16049014, 21702718
11. LOC718677: listed by ConnectomeDB2025; inferred from the human pair; PMID 28465413

Receptor: BMPR1A